A KEGG organism pathway
Organism: Lactobacillus amylovorus 30SC (Prokaryotes > Bacteria > Bacilli > Lactobacillus)
Projected from a reference pathway through KEGG orthologs, so not all of it need apply to this organism.

[Reaction sequence 1 (genes listed for only part of it)]
1. Malonyl-[acyl-carrier protein] => Malonyl-[acp] methyl ester. Reaction R09543. No gene is listed for this step.
2. Malonyl-[acp] methyl ester => 3-Ketoglutaryl-[acp] methyl ester. Malonyl-[acp] methyl ester + Malonyl-[acyl-carrier protein] <=> 3-Ketoglutaryl-[acp] methyl ester + CO2 + Acyl-carrier protein (R10115, EC 2.3.1.179). Catalysed by 3-oxoacyl-[acyl-carrier-protein] synthase II: LAC30SC_08735.
3. 3-Ketoglutaryl-[acp] methyl ester => 3-Hydroxyglutaryl-[acp] methyl ester. 3-Ketoglutaryl-[acp] methyl ester + NADPH + H+ <=> 3-Hydroxyglutaryl-[acp] methyl ester + NADP+ (R10116, EC 1.1.1.100). Catalysed by 3-oxoacyl-[acyl-carrier protein] reductase: LAC30SC_03315, LAC30SC_08740.
4. 3-Hydroxyglutaryl-[acp] methyl ester => Enoylglutaryl-[acp] methyl ester. 3-Hydroxyglutaryl-[acp] methyl ester <=> Enoylglutaryl-[acp] methyl ester + H2O (R10117, EC 4.2.1.59). Catalysed by 3-hydroxyacyl-[acyl-carrier-protein] dehydratase: fabZ (LAC30SC_08725), LAC30SC_08760.
5. Enoylglutaryl-[acp] methyl ester => Glutaryl-[acp] methyl ester. Enoylglutaryl-[acp] methyl ester + NADPH + H+ <=> Glutaryl-[acp] methyl ester + NADP+ (R10118, EC 1.3.1.10). Catalysed by enoyl-[acyl-carrier protein] reductase I: LAC30SC_08705.
6. Glutaryl-[acp] methyl ester => 3-Ketopimeloyl-[acp] methyl ester. Glutaryl-[acp] methyl ester + Malonyl-[acyl-carrier protein] <=> 3-Ketopimeloyl-[acp] methyl ester + CO2 + Acyl-carrier protein (R10119, EC 2.3.1.179). Catalysed by 3-oxoacyl-[acyl-carrier-protein] synthase II: LAC30SC_08735.
7. 3-Ketopimeloyl-[acp] methyl ester => 3-Hydroxypimeloyl-[acp] methyl ester. 3-Ketopimeloyl-[acp] methyl ester + NADPH + H+ <=> 3-Hydroxypimeloyl-[acp] methyl ester + NADP+ (R10120, EC 1.1.1.100). Catalysed by 3-oxoacyl-[acyl-carrier protein] reductase: LAC30SC_03315, LAC30SC_08740.
8. 3-Hydroxypimeloyl-[acp] methyl ester => Enoylpimeloyl-[acp] methyl ester. 3-Hydroxypimeloyl-[acp] methyl ester <=> Enoylpimeloyl-[acp] methyl ester + H2O (R10121, EC 4.2.1.59). Catalysed by 3-hydroxyacyl-[acyl-carrier-protein] dehydratase: fabZ, LAC30SC_08760.
9. Enoylpimeloyl-[acp] methyl ester => Pimeloyl-[acyl-carrier protein] methyl ester. Enoylpimeloyl-[acp] methyl ester + NADPH + H+ <=> Pimeloyl-[acyl-carrier protein] methyl ester + NADP+ (R10122, EC 1.3.1.10). Catalysed by enoyl-[acyl-carrier protein] reductase I: LAC30SC_08705.
10. Pimeloyl-[acyl-carrier protein] methyl ester => Pimeloyl-[acyl-carrier protein]. Reaction R09725. No gene is listed for this step.

[Further reactions]
  Biotin => Biotinyl-5'-AMP. ATP + Biotin <=> Diphosphate + Biotinyl-5'-AMP (R01074, EC 6.3.4.15). Catalysed by BirA family transcriptional regulator, biotin operon repressor / biotin---[acetyl-CoA-carboxylase] ligase: LAC30SC_08700.
  Biotinyl-5'-AMP => Holo-[carboxylase]. Biotinyl-5'-AMP + Apo-[carboxylase] <=> AMP + Holo-[carboxylase] (R05145, EC 6.3.4.15). Catalysed by BirA family transcriptional regulator, biotin operon repressor / biotin---[acetyl-CoA-carboxylase] ligase: LAC30SC_08700.

The pathway described above: Biotin metabolism - Lactobacillus amylovorus 30SC
KEGG pathway lai00780
Class: Metabolism > Metabolism of cofactors and vitamins
